A KEGG organism pathway
Organism: Branchiostoma belcheri (Belcher's lancelet) (Eukaryotes > Animals > other Chordates > Cephalochordates)
Genes are placed on KEGG's reference pathway by orthology. The organism may not use every step.

Reaction sequence 1 (genes listed for only part of it):
1) GTP => Formamidopyrimidine nucleoside triphosphate. GTP + H2O <=> Formamidopyrimidine nucleoside triphosphate (R00428, EC 3.5.4.16). Catalysed by GTP cyclohydrolase IA: 109487954.
2) Formamidopyrimidine nucleoside triphosphate => 2,5-Diaminopyrimidine nucleoside triphosphate. Formamidopyrimidine nucleoside triphosphate + H2O <=> 2,5-Diaminopyrimidine nucleoside triphosphate + Formate (R05046, EC 3.5.4.16). Catalysed by GTP cyclohydrolase IA: 109487954.
3) 2,5-Diaminopyrimidine nucleoside triphosphate <=> 2,5-Diamino-6-(5'-triphosphoryl-3',4'-trihydroxy-2'-oxopentyl)-amino-4-oxopyrimidine (R05048, EC 3.5.4.16). Catalysed by GTP cyclohydrolase IA: 109487954.
4) 2,5-Diamino-6-(5'-triphosphoryl-3',4'-trihydroxy-2'-oxopentyl)-amino-4-oxopyrimidine => 7,8-Dihydroneopterin 3'-triphosphate. 7,8-Dihydroneopterin 3'-triphosphate + H2O <=> 2,5-Diamino-6-(5'-triphosphoryl-3',4'-trihydroxy-2'-oxopentyl)-amino-4-oxopyrimidine (R04639, EC 3.5.4.16). Catalysed by GTP cyclohydrolase IA: 109487954.
5) 7,8-Dihydroneopterin 3'-triphosphate => 6-Pyruvoyltetrahydropterin. 7,8-Dihydroneopterin 3'-triphosphate <=> 6-Pyruvoyltetrahydropterin + Triphosphate (R04286, EC 4.2.3.12). Catalysed by 6-pyruvoyltetrahydropterin/6-carboxytetrahydropterin synthase: 109473867.
6) 6-Pyruvoyltetrahydropterin => Tetrahydrobiopterin. Reaction R08208. No gene is listed for this step.

Reaction sequence 2:
1) GTP => (8S)-3',8-Cyclo-7,8-dihydroguanosine 5'-triphosphate. GTP + S-Adenosyl-L-methionine + Reduced acceptor <=> (8S)-3',8-Cyclo-7,8-dihydroguanosine 5'-triphosphate + 5'-Deoxyadenosine + L-Methionine + Acceptor (R09394, EC 4.1.99.22). Catalysed by GTP 3',8-cyclase / cyclic pyranopterin monophosphate synthase: 109475001.
2) (8S)-3',8-Cyclo-7,8-dihydroguanosine 5'-triphosphate => Precursor Z. (8S)-3',8-Cyclo-7,8-dihydroguanosine 5'-triphosphate + H2O <=> Precursor Z + Diphosphate (R11372, EC 4.6.1.17). Catalysed by GTP 3',8-cyclase / cyclic pyranopterin monophosphate synthase: 109475001.
3) Precursor Z => Molybdopterin. Precursor Z + 2 Thiocarboxy-[sulfur-carrier protein] <=> Molybdopterin + 2 Sulfur-carrier protein (R09395, EC 2.8.1.12). Catalysed by molybdopterin synthase catalytic subunit: 109469552.
4) Molybdopterin => Adenylated molybdopterin. ATP + Molybdopterin <=> Diphosphate + Adenylated molybdopterin (R09726, EC 2.7.7.75). Catalysed by gephyrin: 109484042.
5) Adenylated molybdopterin => Molybdoenzyme molybdenum cofactor. Adenylated molybdopterin + Molybdate <=> Molybdoenzyme molybdenum cofactor + AMP + H2O (R09735, EC 2.10.1.1). Catalysed by gephyrin: 109484042.

Reaction sequence 3 (genes listed for only part of it):
1) GTP => Formamidopyrimidine nucleoside triphosphate. Reaction R00428 (109487954), as in step 1 of reaction sequence 1.
2) Formamidopyrimidine nucleoside triphosphate => 2,5-Diaminopyrimidine nucleoside triphosphate. Reaction R05046 (109487954), as in step 2 of reaction sequence 1.
3) 2,5-Diaminopyrimidine nucleoside triphosphate => 2,5-Diamino-6-(5'-triphosphoryl-3',4'-trihydroxy-2'-oxopentyl)-amino-4-oxopyrimidine. Reaction R05048 (109487954), as in step 3 of reaction sequence 1.
4) 2,5-Diamino-6-(5'-triphosphoryl-3',4'-trihydroxy-2'-oxopentyl)-amino-4-oxopyrimidine => 7,8-Dihydroneopterin 3'-triphosphate. Reaction R04639 (109487954), as in step 4 of reaction sequence 1.
5) 7,8-Dihydroneopterin 3'-triphosphate => Dihydroneopterin phosphate. Reaction R04638. No gene is listed for this step.
6) Dihydroneopterin phosphate => 7,8-Dihydroneopterin. Reaction R04621. No gene is listed for this step.
- Alternative to steps 5-6: 7,8-Dihydroneopterin 3'-triphosphate => 7,8-Dihydroneopterin. 7,8-Dihydroneopterin 3'-triphosphate + 3 H2O <=> 7,8-Dihydroneopterin + 3 Orthophosphate (R04620, EC 3.1.3.1). Catalysed by alkaline phosphatase: 109470719.
7) 7,8-Dihydroneopterin => 6-(Hydroxymethyl)-7,8-dihydropterin. Reaction R03504. No gene is listed for this step.
8) 6-(Hydroxymethyl)-7,8-dihydropterin => 6-Hydroxymethyl-7,8-dihydropterin diphosphate. Reaction R03503. No gene is listed for this step.
9) From the product of step 7: 6-(Hydroxymethyl)-7,8-dihydropterin => Dihydropteroate. Reaction R03066. No gene is listed for this step.
10) From the product of step 8: 6-Hydroxymethyl-7,8-dihydropterin diphosphate => Dihydropteroate. Reaction R03067. No gene is listed for this step.
11) Dihydropteroate => Dihydrofolate. ATP + Dihydropteroate + L-Glutamate <=> ADP + Orthophosphate + Dihydrofolate (R02237, EC 6.3.2.17). Catalysed by folylpolyglutamate synthase: 109484744.
12) Dihydrofolate <=> Tetrahydrofolate. Tetrahydrofolate + NAD+ <=> Dihydrofolate + NADH + H+ (R00936, EC 1.5.1.3). Catalysed by dihydrofolate reductase: 109468634. Alternatively: Tetrahydrofolate + NADP+ <=> Dihydrofolate + NADPH + H+ (R00939, EC 1.5.1.3). Catalysed by dihydrofolate reductase: 109468634.

Further reactions:
- 7,8-Dihydroneopterin 3'-triphosphate => 6-Carboxy-5,6,7,8-tetrahydropterin. 7,8-Dihydroneopterin 3'-triphosphate + H2O <=> 6-Carboxy-5,6,7,8-tetrahydropterin + Acetaldehyde + Triphosphate (R09959, EC 4.1.2.50). Catalysed by 6-pyruvoyltetrahydropterin/6-carboxytetrahydropterin synthase: 109473867.
- Dihydrofolate <=> Folate. Dihydrofolate + NAD+ <=> Folate + NADH + H+ (R02235, EC 1.5.1.3). Catalysed by dihydrofolate reductase: 109468634.
- Folate => Tetrahydrofolate. Tetrahydrofolate + 2 NAD+ <=> Folate + 2 NADH + 2 H+ (R00937, EC 1.5.1.3). Catalysed by dihydrofolate reductase: 109468634.
- Tetrahydrofolate <=> THF-L-glutamate. ATP + Tetrahydrofolate + L-Glutamate <=> ADP + Orthophosphate + THF-L-glutamate (R00942, EC 6.3.2.17). Catalysed by folylpolyglutamate synthase: 109484744.
- Folate => Tetrahydrofolate. Tetrahydrofolate + 2 NADP+ <=> Folate + 2 NADPH + 2 H+ (R00940, EC 1.5.1.3). Catalysed by dihydrofolate reductase: 109468634.
- Dihydrofolate <=> Folate. Dihydrofolate + NADP+ <=> Folate + NADPH + H+ (R02236, EC 1.5.1.3). Catalysed by dihydrofolate reductase: 109468634.
- 6-Pyruvoyltetrahydropterin => 6-Lactoyl-5,6,7,8-tetrahydropterin. 6-Lactoyl-5,6,7,8-tetrahydropterin + NADP+ <=> 6-Pyruvoyltetrahydropterin + NADPH + H+ (R04285, EC 1.1.1.184, 1.1.1.21). Catalysed by aldehyde reductase: 109473888; carbonyl reductase 1: 109476673, 109478761.
- Tetrahydrobiopterin => 4a-Hydroxytetrahydrobiopterin. L-Phenylalanine + Tetrahydrobiopterin + Oxygen <=> L-Tyrosine + 4a-Hydroxytetrahydrobiopterin (R07211, EC 1.14.16.1). Catalysed by phenylalanine-4-hydroxylase: 109476577.
- 4a-Hydroxytetrahydrobiopterin => Dihydrobiopterin. 4a-Hydroxytetrahydrobiopterin <=> Dihydrobiopterin + H2O (R04734, EC 4.2.1.96). Catalysed by 4a-hydroxytetrahydrobiopterin dehydratase: 109466656.
- Dihydrobiopterin <=> Tetrahydrobiopterin. Dihydrobiopterin + NADH + H+ <=> Tetrahydrobiopterin + NAD+ (R01793, EC 1.5.1.34). Catalysed by dihydropteridine reductase: 109475587.
- Tetrahydrobiopterin => 4a-Hydroxytetrahydrobiopterin. L-Tyrosine + Tetrahydrobiopterin + Oxygen <=> 3,4-Dihydroxy-L-phenylalanine + 4a-Hydroxytetrahydrobiopterin (R07212, EC 1.14.16.2). Catalysed by tyrosine 3-monooxygenase: 109477347.
- Tetrahydrobiopterin => 4a-Hydroxytetrahydrobiopterin. L-Tryptophan + Tetrahydrobiopterin + Oxygen <=> 5-Hydroxy-L-tryptophan + 4a-Hydroxytetrahydrobiopterin (R07213, EC 1.14.16.4). Catalysed by tryptophan 5-monooxygenase: 109480215.
- Dihydrobiopterin <=> Tetrahydrobiopterin. Dihydrobiopterin + NADPH + H+ <=> Tetrahydrobiopterin + NADP+ (R01794, EC 1.5.1.34). Catalysed by dihydropteridine reductase: 109475587.
- 7,8-Dihydrobiopterin => Tetrahydrobiopterin. Tetrahydrobiopterin + NADP+ <=> 7,8-Dihydrobiopterin + NADPH + H+ (R11765, EC 1.5.1.3, 1.5.1.33). Catalysed by dihydrofolate reductase: 109468634; pteridine reductase: 109484195.
- Sepiapterin => 7,8-Dihydrobiopterin. 7,8-Dihydrobiopterin + NADP+ <=> Sepiapterin + NADPH + H+ (R02975, EC 1.1.1.184). Catalysed by carbonyl reductase 1: 109476673, 109478761.
- 6-(1'-Hydroxy-2'-oxopropyl)-tetrahydropterin => Tetrahydrobiopterin. Tetrahydrobiopterin + NADP+ <=> 6-(1'-Hydroxy-2'-oxopropyl)-tetrahydropterin + NADPH + H+ (R11764, EC 1.1.1.21). Catalysed by aldehyde reductase: 109473888.
- Molybdoenzyme molybdenum cofactor => Thio-molybdenum cofactor. Molybdoenzyme molybdenum cofactor + L-Cysteine + Reduced acceptor + H+ <=> Thio-molybdenum cofactor + L-Alanine + H2O + Acceptor (R11583, EC 2.8.1.9). Catalysed by molybdenum cofactor sulfurtransferase: 109469487.
- Biopterin => Tetrahydrobiopterin. Tetrahydrobiopterin + 2 NADP+ <=> Biopterin + 2 NADPH + 2 H+ (R01812, EC 1.5.1.33). Catalysed by pteridine reductase: 109484195.
- Biopterin => 7,8-Dihydrobiopterin. 7,8-Dihydrobiopterin + NADP+ <=> Biopterin + NADPH + H+ (R12644, EC 1.5.1.33). Catalysed by pteridine reductase: 109484195.
- THF-polyglutamate <=> THF-polyglutamate. ATP + THF-polyglutamate(n) + L-Glutamate <=> ADP + Orthophosphate + THF-polyglutamate(n+1) (R04241, EC 6.3.2.17). Catalysed by folylpolyglutamate synthase: 109484744.
- THF-polyglutamate => Tetrahydrofolate. THF-polyglutamate + (n-1) H2O <=> Tetrahydrofolate + (n-1) L-Glutamate (R04242, EC 3.4.19.9). Catalysed by gamma-glutamyl hydrolase: 109484058.

The pathway described above: Folate biosynthesis - Branchiostoma belcheri (Belcher's lancelet)
KEGG pathway bbel00790
Class: Metabolism > Metabolism of cofactors and vitamins

Modules complete in this genome:
- Tetrahydrobiopterin biosynthesis, GTP => BH4 (M00842)
- Molybdenum cofactor biosynthesis, GTP => molybdenum cofactor (M00880)
